L-serine biosynthesis in Eurypyga helias

Class: Amino-acid biosynthesis. Proteins placed by automatic annotation (unreviewed entries).

Sub-pathway: L-serine from 3-phospho-D-glycerate
Step 2 of 3: phosphoserine transaminase (EC 2.6.1.52). Genes: N326_03972 (A0A093IXC9)
  O-phospho-L-serine + 2-oxoglutarate = 3-phosphooxypyruvate + L-glutamate [RHEA:14329]
Step 3 of 3: phosphoserine phosphatase (EC 3.1.3.3). Genes: N326_07781 (A0A093IIE3)
  O-phospho-D-serine + H2O = D-serine + phosphate [RHEA:24873]
  O-phospho-L-serine + H2O = L-serine + phosphate [RHEA:21208]
